Glycine biosynthesis I

Organism: Beta vulgaris
Source: Plant Reactome R-BVU-1119311; GO: glycine biosynthetic process (GO:0006545)

Inferred computationally, by protein orthology, from the curated rice pathway; names of forms and residue numbers follow that pathway's proteins.

Part of: Amino acid biosynthesis

Steps:

Step 1. Glycine hydroxymethyltransferase
Equation: L-Ser + THF -> 5,10-methylene-THF + Gly + H2O
Takes place in: cytosol
Enzyme or catalyst: SHMT [mitochondrial matrix], glycine hydroxymethyltransferase activity (EC 2.1.2.1)
Where:
  L-Ser = L-serine zwitterion
  THF = (6S)-5,6,7,8-tetrahydrofolate(2-)
  5,10-methylene-THF = (6R)-5,10-methylenetetrahydrofolic acid
  Gly = glycine zwitterion
  SHMT = any of LOC104896715, LOC104897800
Follows, from another pathway: dihydrofolate reductase (in Tetrahydrofolate biosynthesis I)
Leads on, in another pathway, to: folylpolyglutamate synthetase (in Folate polyglutamylation I); Formate--tetrahydrofolate ligase (in Folate polyglutamylation I); a 5,10-methylene-tetrahydrofolate+L-glutamate+ATP->a 5,10-methylene-tetrahydrofolate+phosphate+ADP (in Folate polyglutamylation I)

Members (2): LOC104896715, LOC104897800